Organism: Pirellula staleyi DSM 6068, genome GCF_000025185.1 (Planctomycetota); 5 of 46 orthologous groups of one pathway present.

- Csm3, CRISPR-Cas system type III CSM-effector complex subunit Csm3, RAMP superfamily Cas7 group (COG1337): PSTA_RS05635 (WP_012910089.1, 1272 aa)
- Cas2, CRISPR/Cas system-associated endoribonuclease Cas2 (COG1343): PSTA_RS05615 (WP_012910085.1, 90 aa)
- Cas10, CRISPR/Cas system-associated protein Cas10, large subunit of type III CRISPR-Cas systems, contains HD superfamily nuclease domain (COG1353): PSTA_RS05625 (WP_012910087.1, 499 aa)
- Cas1, CRISPR-Cas system-associated integrase Cas1 (COG1518): PSTA_RS05610 (WP_012910084.1, 942 aa)
- Csx10gr5, CRISPR-Cas system type II-D effector complex subunit Csx10, RAMP superfamily Cas5 group (COG5950): PSTA_RS05630 (WP_012910088.1, 661 aa)
Not found in this genome: Cas3 (COG1203), Csm5 (COG1332), Cmr4 (COG1336), Cmr1 (COG1367), Csm2 (COG1421), Cas4 (COG1468), Csx1 (COG1517), Csm4 (COG1567), Cas6 (COG1583), Cmr6 (COG1604), Cas5 (COG1688), Cmr3 (COG1769), Cas7 (COG1857), Cas3 (COG2254), Cmr5 (COG3337), Csa3 (COG3415), Cas9 (COG3513), Cas7 (COG3649), Csm6 (COG4006), Cas4 (COG4343), Cas6a (COG5551), Cas10d (COG5930), Cas12a (COG5931), Cas3f (COG5932), Cas5f (COG5933), Cas6e (COG5934), Cas6f (COG5935), Cas7f (COG5936), Cas8a4 (COG5937), Cas8b1 (COG5938), Cas8b2 (COG5939), Cas8b3 (COG5940), Cas8c (COG5941), Cas8e (COG5942), Cas8f (COG5943), Cas8g1 (COG5944), Csb1gr7 (COG5945), Csb5gr5 (COG5946), Csc1gr5 (COG5947), Csc2gr7 (COG5948), Cse2gr11 (COG5949)

Pathway or system: CRISPR-Cas system.
